# Pseudosulfitobacter pseudonitzschiae MC52-67

Carbohydrate-active enzymes of this genome, by CAZy family (locus or protein name [GenBank protein]).
Taxonomy ID: 1402135
Lineage: cellular organisms; Bacteria; Pseudomonadati; Pseudomonadota; Alphaproteobacteria; Rhodobacterales; Roseobacteraceae; Pseudosulfitobacter
Glycoside Hydrolases (GH) in 24 proteins; GlycosylTransferases (GT) in 52 proteins; Carbohydrate Esterases (CE) in 2 proteins; Carbohydrate-Binding Modules (CBM) in 2 proteins

GH3 (1): LOE43_12540 (NagZ) [UFF86500.1]
GH8 (1): LOE43_18205 [UFF87584.1]
GH13 (1): LOE43_17985 [UFF87542.1]
GH23 (7): LOE43_09380 [UFF89531.1]; LOE43_08205 [UFF89309.1]; LOE43_23195 [UFF90493.1]; LOE43_23175 [UFF90483.1]; LOE43_15580 [UFF87076.1]; LOE43_03795 [UFF88474.1]; LOE43_10030 [UFF86033.1]
GH24 (3): LOE43_12890 [UFF89702.1]; LOE43_10360 [UFF86094.1]; LOE43_10975 [UFF86207.1]
GH25 (1): LOE43_17235 [UFF87398.1]
GH39 (1): LOE43_18870 [UFF87708.1]
GH102 (1): LOE43_01625 [UFF88061.1]
GH103 (4): LOE43_09250 [UFF89508.1]; LOE43_01980 [UFF88131.1]; LOE43_04510 [UFF88608.1]; LOE43_18660 [UFF87666.1]
GH105 (1): LOE43_20065 [UFF89777.1]
GH108 (1): LOE43_13545 [UFF86688.1]
GH186 (1): LOE43_16350 [UFF87226.1]
GHnc (1): LOE43_02750 [UFF88281.1]
GT1 (2): LOE43_17840 [UFF87514.1]; LOE43_17820 [UFF89727.1]
GT2 (11): LOE43_18215 [UFF87586.1]; LOE43_19330 [UFF89881.1]; LOE43_08370 [UFF89340.1]; LOE43_15325 [UFF87026.1]; LOE43_07195 [UFF89119.1]; LOE43_16920 [UFF87337.1]; LOE43_19315 [UFF89878.1]; LOE43_16355 (MdoH) [UFF87227.1]; LOE43_16925 [UFF87338.1]; LOE43_19335 [UFF89882.1]; LOE43_00990 [UFF87943.1]
GT4 (14): LOE43_14080 [UFF86791.1]; LOE43_18930 [UFF87720.1]; LOE43_09835 [UFF86001.1]; LOE43_20475 [UFF89843.1]; LOE43_16915 [UFF87336.1]; LOE43_17825 [UFF87512.1]; LOE43_20325 [UFF89815.1]; LOE43_23050 [UFF90460.1]; LOE43_00755 [UFF87898.1]; LOE43_00975 [UFF87940.1]; LOE43_18895 (fragment) [UFF87713.1]; LOE43_08470 [UFF89359.1]; LOE43_17830 (fragment) [UFF89728.1]; LOE43_20330 [UFF89816.1]
GT11 (1): LOE43_02825 [UFF88296.1]
GT14 (2): LOE43_03565 [UFF88430.1]; LOE43_00965 [UFF87939.1]
GT19 (1): LOE43_10120 (LpxB) [UFF86049.1]
GT25 (2): LOE43_02840 [UFF88299.1]; LOE43_09940 [UFF86019.1]
GT26 (1): LOE43_16955 [UFF87344.1]
GT28 (1): LOE43_14325 [UFF86837.1]
GT30 (2): LOE43_02605 [UFF88252.1]; LOE43_14075 [UFF86790.1]
GT32 (2): LOE43_07005 [UFF89082.1]; LOE43_00345 [UFF87823.1]
GT51 (4): LOE43_12750 [UFF86540.1]; LOE43_00840 (MtgA) [UFF87915.1]; LOE43_03605 [UFF88437.1]; LOE43_02180 (PbpC) [UFF88168.1]
GT81 (1): LOE43_18710 [UFF87676.1]
GT107+GT107 (1): LOE43_05595 [UFF88814.1]
GT119 (2): LOE43_18485 (RodA) [UFF87632.1]; LOE43_14330 (FtsW) [UFF86838.1]
GTnc (5): LOE43_13615 [UFF86702.1]; LOE43_18925 [UFF87719.1]; LOE43_09945 [UFF86020.1]; LOE43_13625 [UFF86704.1]; LOE43_06300 [UFF88951.1]
CE4 (1): LOE43_21840 (PuuE) [UFF90281.1]
CE11 (1): LOE43_14275 (LpxC) [UFF86828.1]
CBM50 (1): LOE43_09080 [UFF89475.1]
CBM50+CBM50 (1): LOE43_13725 [UFF86723.1]